# Solute transport > primary active transport > ABC superfamily > ABC1 family > subfamily ABCC transporter

Organism: Coffea canephora
Source: MapMan bin assignment (PLAZA 5.0)

Genes assigned to this bin (16):
Cc02_g25860, Cc08_g15610, Cc09_g05530, Cc00_g11250, Cc04_g02100, Cc03_g01830, Cc02_g02030, Cc01_g17730, Cc05_g02690, Cc11_g16490, Cc04_g15820, Cc00_g33050, Cc00_g22210, Cc09_g08470, Cc04_g05140, Cc10_g12380

Identifier: 24.1.3.1.2
Parent bin: Solute transport > primary active transport > ABC superfamily > ABC1 family
